Fatty acid biosynthesis in Agrilactobacillus composti DSM 18527 = JCM 14202

Class: Lipid metabolism. Proteins placed by automatic annotation (unreviewed entries).

Member: beta-ketoacyl-[acyl-carrier-protein] synthase III (EC 2.3.1.180). Genes: fabH (FC83_GL003206, X0PM32)
  malonyl-[ACP] + acetyl-CoA + H(+) = 3-oxobutanoyl-[ACP] + CO2 + CoA [RHEA:12080]
Member: beta-ketoacyl-[acyl-carrier-protein] synthase I (EC 2.3.1.41); beta-ketoacyl-[acyl-carrier-protein] synthase II (EC 2.3.1.179). Genes: FC83_GL003201 (A0A0R1XS56)
  a fatty acyl-[ACP] + malonyl-[ACP] + H(+) = a 3-oxoacyl-[ACP] + holo-[ACP] + CO2 [RHEA:22836]
  (9Z)-hexadecenoyl-[ACP] + malonyl-[ACP] + H(+) = 3-oxo-(11Z)-octadecenoyl-[ACP] + holo-[ACP] + CO2 [RHEA:55040]
Other members. Genes: acpP (FC83_GL003205, X0PCZ1), FC83_GL003200 (X0PM40), acpP (FC83_GL002222, A0A0R1Y3K4)
